Hexose metabolism in Clostridium luticellarii

Class: Carbohydrate metabolism. Proteins placed by automatic annotation (unreviewed entries).

Member: aldose 1-epimerase (EC 5.1.3.3). Genes: CLLU_21590 (A0A2T0BLX5)
  alpha-D-glucose = beta-D-glucose [RHEA:10264]
